Pathway: C5-Branched dibasic acid metabolism - Desulfosarcina alkanivorans
KEGG pathway dalk00660
Organism: Desulfosarcina alkanivorans (Prokaryotes > Bacteria > Thermodesulfobacteriota > Desulfosarcina)
The steps and any description are KEGG's general ones. This genome's genes are matched to them by orthology.
Only part of this genome's gene assignments is listed here.
Class: Metabolism > Carbohydrate metabolism

Isoleucine biosynthesis, pyruvate => 2-oxobutanoate (module M00535, partly present):
1) Pyruvate => (R)-2-Methylmalate. Reaction R07399.
2) (R)-2-Methylmalate <=> 2-Methylmaleate. (R)-2-Methylmalate <=> 2-Methylmaleate + H2O (R03896, EC 4.2.1.35). Catalysed by 3-isopropylmalate/(R)-2-methylmalate dehydratase large subunit: leuC_1 (DSCA_18500), leuC_2 (DSCA_49460); 3-isopropylmalate/(R)-2-methylmalate dehydratase small subunit: leuD_1 (DSCA_18510), leuD_2 (DSCA_49450).
3) 2-Methylmaleate <=> D-erythro-3-Methylmalate. 2-Methylmaleate + H2O <=> D-erythro-3-Methylmalate (R03898, EC 4.2.1.35). Catalysed by 3-isopropylmalate/(R)-2-methylmalate dehydratase large subunit: leuC_1, leuC_2; 3-isopropylmalate/(R)-2-methylmalate dehydratase small subunit: leuD_1, leuD_2.
4) D-erythro-3-Methylmalate <=> 2-Oxobutanoate. 2-Oxobutanoate + CO2 + NADH + H+ <=> D-erythro-3-Methylmalate + NAD+ (R00994, EC 1.1.1.85). Catalysed by 3-isopropylmalate dehydrogenase: leuB (DSCA_16910).

Further reactions:
* Pyruvate => (S)-2-Acetolactate. (S)-2-Acetolactate + CO2 <=> 2 Pyruvate (R00226, EC 2.2.1.6). Catalysed by acetolactate synthase I/II/III large subunit: ilvB-2 (DSCA_14050), DSCA_20910, DSCA_49470; acetolactate synthase I/III small subunit: DSCA_06370, ilvH_1 (DSCA_14060), ilvH_2 (DSCA_49480).
* Itaconate <=> Itaconyl-CoA. ATP + Itaconate + CoA <=> ADP + Orthophosphate + Itaconyl-CoA (R02404, EC 6.2.1.5). Catalysed by succinyl-CoA synthetase alpha subunit: sucD (DSCA_35640); succinyl-CoA synthetase beta subunit: sucC (DSCA_35630).
